MapMan bin: lipid metabolism > phospholipid synthesis > CDP-diacylglycerol-inositol 3-phosphatidyltransferase
Species: Chlamydomonas reinhardtii
Database: MapMan bin assignment (MapMan 3, JGI v5.5)
Identifier: 11.3.4
Parent bin: lipid metabolism > phospholipid synthesis

Genes assigned to this bin (1):
- CHLRE_10g419800v5 (uncharacterized protein)
